Siroheme biosynthesis in Methylotuvimicrobium buryatense

Class: Porphyrin-containing compound metabolism. Proteins placed by automatic annotation (unreviewed entries).

Sub-pathway: precorrin-2 from uroporphyrinogen III
Step 1 of 1: uroporphyrinogen-III C-methyltransferase (EC 2.1.1.107); precorrin-2 dehydrogenase (EC 1.3.1.76); sirohydrochlorin ferrochelatase (EC 4.99.1.4). Genes: cobA (EQU24_09580, A0A4P9UQC1)
  uroporphyrinogen III + 2 S-adenosyl-L-methionine = precorrin-2 + 2 S-adenosyl-L-homocysteine + H(+) [RHEA:32459]
  precorrin-2 + NAD(+) = sirohydrochlorin + NADH + 2 H(+) [RHEA:15613]
  siroheme + 2 H(+) = sirohydrochlorin + Fe(2+) [RHEA:24360]
Step 1 of 1: uroporphyrinogen-III C-methyltransferase (EC 2.1.1.107); sirohydrochlorin ferrochelatase (EC 4.99.1.4); precorrin-2 dehydrogenase (EC 1.3.1.76). Genes: cobA (EQU24_12065, A0A4P9UT21)
  uroporphyrinogen III + 2 S-adenosyl-L-methionine = precorrin-2 + 2 S-adenosyl-L-homocysteine + H(+) [RHEA:32459]
  siroheme + 2 H(+) = sirohydrochlorin + Fe(2+) [RHEA:24360]
  precorrin-2 + NAD(+) = sirohydrochlorin + NADH + 2 H(+) [RHEA:15613]
